Organism: Anaerohalosphaera lusitana. Proteins placed by automatic annotation (unreviewed entries).

Member: tRNA (guanine(46)-N(7))-methyltransferase (EC 2.1.1.33). Genes: trmB (STSP2_01204, A0A1U9NKD4)
  guanosine(46) in tRNA + S-adenosyl-L-methionine = N(7)-methylguanosine(46) in tRNA + S-adenosyl-L-homocysteine [RHEA:42708]

Pathway: N(7)-methylguanine-tRNA biosynthesis (trna modification) in Anaerohalosphaera lusitana.
